EMBL GEMs Hydrocarboniphaga effusa AP103: Histidine metabolism
Organism: Hydrocarboniphaga effusa AP103
16 reactions and 16 genes.
The model file names no subsystems; reactions are grouped by the subsystem or pathway that their identifiers have in BiGG, VMH, KEGG or MetaCyc, so a group may be only a fragment of its pathway.

- Allantoate + H2O <-> (-)-Ureidoglycolate + Urea in the cytosol. Allantoate amidinohydrolase  reversible (EC 3.5.3.4), no gene assigned.
- ATP + Alpha-D-Ribose 5-phosphate <-> AMP + H+ + 5-Phospho-alpha-D-ribose 1-diphosphate in the cytosol. Phosphoribosylpyrophosphate synthetase (EC 2.7.6.1), encoded by WP_007183198.1.
- ATP + 5-Phospho-alpha-D-ribose 1-diphosphate -> Diphosphate + 1-(5-Phosphoribosyl)-ATP in the cytosol. ATP phosphoribosyltransferase (EC 2.4.2.17), encoded by WP_007183480.1.
- H2O + 1-(5-Phosphoribosyl)-ATP -> H+ + Diphosphate + 1-(5-Phosphoribosyl)-AMP in the cytosol. Phosphoribosyl-ATP pyrophosphatase (EC 3.6.1.31), encoded by WP_007184584.1 or WP_007186786.1.
- H2O + 1-(5-Phosphoribosyl)-AMP -> 1-(5-Phosphoribosyl)-5-[(5-phosphoribosylamino)methylideneamino]imidazole-4-carboxamide in the cytosol. Phosphoribosyl-AMP cyclohydrolase (EC 3.5.4.19), encoded by WP_007186786.1.
- 1-(5-Phosphoribosyl)-5-[(5-phosphoribosylamino)methylideneamino]imidazole-4-carboxamide <-> 5-[(5-phospho-1-deoxyribulos-1-ylamino)methylideneamino]-1-(5-phosphoribosyl)imidazole-4-carboxamide in the cytosol. 1-(5-phosphoribosyl)-5-[(5-phosphoribosylamino)methylideneamino)imidazole-4-carboxamide isomerase (EC 5.3.1.16), encoded by WP_007184582.1.
- L-Glutamine + 5-[(5-phospho-1-deoxyribulos-1-ylamino)methylideneamino]-1-(5-phosphoribosyl)imidazole-4-carboxamide -> 5-Amino-1-(5-Phospho-D-ribosyl)imidazole-4-carboxamide + D-erythro-1-(Imidazol-4-yl)glycerol 3-phosphate + L-Glutamate + H+ in the cytosol. Imidazole-glycerol-3-phosphate synthase (EC 4.1.3.-), encoded by WP_007184581.1 and WP_007184583.1.
- D-erythro-1-(Imidazol-4-yl)glycerol 3-phosphate -> H2O + 3-(Imidazol-4-yl)-2-oxopropyl phosphate in the cytosol. Imidazoleglycerol-phosphate dehydratase (EC 4.2.1.19), encoded by WP_007184580.1.
- L-Glutamate + 3-(Imidazol-4-yl)-2-oxopropyl phosphate -> 2-Oxoglutarate + L-Histidinol phosphate in the cytosol. Histidinol-phosphate transaminase (EC 2.6.1.9), encoded by WP_007186988.1.
- H2O + L-Histidinol phosphate -> L-Histidinol + Phosphate in the cytosol. Histidinol-phosphatase (EC 3.1.3.15), encoded by WP_007184924.1.
- H2O + L-Histidinol + 2 NAD+ -> 3 H+ + L-Histidine + 2 NADH in the cytosol. Histidinol dehydrogenase (EC 1.1.1.23), encoded by WP_007183481.1.
- L-Histidine -> Ammonium + Urocanate in the cytosol. Histidase r (EC 4.3.1.3), encoded by WP_007186581.1.
- H2O + Urocanate -> 4-Imidazolone-5-propanoate in the cytosol. Urocanase (EC 4.2.1.49), encoded by WP_007184020.1.
- H2O + 4-Imidazolone-5-propanoate -> H+ + N-Formimidoyl-L-glutamate in the cytosol. Imidazolonepropionase (EC 3.5.2.7), encoded by WP_040453041.1.
- 2 H+ + H2O + N-Formimidoyl-L-glutamate -> Ammonia + N-Formyl-L-glutamate in the cytosol. FORGLUIH (EC 3.5.3.13), encoded by WP_007184016.1.
- H2O + N-Formyl-L-glutamate -> Formate + L-Glutamate + 2 H+ in the cytosol. N-Formyl-L-glutamate amidohydrolase (EC 3.5.1.68), encoded by WP_040453588.1.

Genes: WP_007183480.1, WP_007184016.1, WP_007186581.1, WP_007183481.1, WP_007184924.1, WP_007186988.1, WP_007184581.1, WP_007184583.1, WP_007184580.1, WP_040453041.1, WP_040453588.1, WP_007186786.1, WP_007184584.1, WP_007184582.1, WP_007183198.1, WP_007184020.1